Glyoxylate and dicarboxylate metabolism in Mycobacterium obuense DSM 44075
Subsystem of EMBL GEMs Mycobacterium obuense DSM 44075, a genome-scale metabolic model of Mycobacterium obuense DSM 44075. It holds 3 reactions and 5 genes.
The model file names no subsystems; reactions are grouped by the subsystem or pathway that their identifiers have in BiGG, VMH, KEGG or MetaCyc, so a group may be only a fragment of its pathway.

- Glycolate + O2 → Glyoxylate + Hydrogen peroxide in the cytosol. Glycolate oxidase (EC 1.1.3.15), encoded by WP_048421994.1 or WP_048423038.1.
- Glyoxylate + H2O + Nicotinamide adenine dinucleotide → 2 H+ + Nicotinamide adenine dinucleotide - reduced + Oxalate in the cytosol. Glyoxylate oxidase, encoded by WP_048421689.1 or WP_048424677.1.
- Glyoxylate + H2O + O2 → H+ + Hydrogen peroxide + Oxalate in the cytosol. Glyoxylate dehydrogenase (EC 1.2.3.5), encoded by WP_048425309.1.

Genes: WP_048421689.1, WP_048424677.1, WP_048425309.1, WP_048421994.1, WP_048423038.1